Chondroitin sulfate biosynthesis in Certhia brachydactyla

Class: Glycan metabolism. Proteins placed by automatic annotation (unreviewed entries).

Member: protein xylosyltransferase (EC 2.4.2.26). Genes: Xylt2 (CERBRA_R12141, A0A7L1VU74), Xylt1 (CERBRA_R05077, A0A7L1WCL3)
  L-seryl-[protein] + UDP-alpha-D-xylose = 3-O-(beta-D-xylosyl)-L-seryl-[protein] + UDP + H(+) [RHEA:50192]
